# Ptpn20
Organism: Rattus norvegicus (translated from human by orthology)
Evidence: text mining, prediction, high-throughput screens or automatic expansion of pathway diagrams; not curated as such by hand
Identifier: A1L1L3
Protein name: Tyrosine-protein phosphatase non-receptor type 20

Text-mined or predicted regulation:
Transcription factors without a cited paper, each regulates transcription of Ptpn20: A0A8I5ZMQ8, Egr1, Prdm14 [PAZAR, DoRothEA confidence D]; Fos [HOCOMOCO, PAZAR, DoRothEA confidence C]